Virion - Hepatitis viruses - Laccaria bicolor
KEGG pathway lbc03272
Organism: Laccaria bicolor (Eukaryotes > Fungi > Basidiomycetes > Agaricomycetes)
Genes are placed on KEGG's reference pathway by orthology. The organism may not use every step.
Class: Genetic Information Processing > Information processing in viruses

## Genes
- LACBIDRAFT_297275: hypothetical protein [K12200]
- LACBIDRAFT_170582: hypothetical protein [K19476]
- LACBIDRAFT_183313: vacuolar assembly protein DID2 [K12197]
- LACBIDRAFT_311749: hypothetical protein [K12194]
- LACBIDRAFT_306127: hypothetical protein [K15053]
- LACBIDRAFT_313174: hypothetical protein [K12196]
- LACBIDRAFT_305951: hypothetical protein [K12183]
